Organism: Streptomyces turgidiscabies Car8. Proteins placed by automatic annotation (unreviewed entries).

Other members. Genes: lipB (STRTUCAR8_03084, L7FCG1)

Pathway: protein lipoylation via endogenous pathway (protein modification) in Streptomyces turgidiscabies Car8.
